Organism: Ictidomys tridecemlineatus
Source: Rat Genome Database Pathway Ontology annotations
Evidence codes: ISO sequence orthology

Genes annotated directly: ISO from PID (26):
- Cish (cytokine inducible SH2 containing protein)
- Srp9 (signal recognition particle 9)
- Gab2 (GRB2 associated binding protein 2)
- Il3ra (interleukin 3 receptor subunit alpha)
- Grb2 (growth factor receptor bound protein 2)
- Bcl2l1 (BCL2 like 1)
- Shc1 (SHC adaptor protein 1)
- Inpp5d (inositol polyphosphate-5-phosphatase D)
- Hdac1 (histone deacetylase 1)
- Ywhag (tyrosine 3-monooxygenase/tryptophan 5-monooxygenase activation protein gamma)
- Pik3ca (phosphatidylinositol-4,5-bisphosphate 3-kinase catalytic subunit alpha)
- Osm (oncostatin M)
- LOC101969747 (colony stimulating factor 2 receptor subunit beta)
- Ywhaz (tyrosine 3-monooxygenase/tryptophan 5-monooxygenase activation protein zeta)
- Il3 (interleukin 3)
- Pim1 (Pim-1 proto-oncogene, serine/threonine kinase)
- Cebpb (CCAAT enhancer binding protein beta)
- Prkaca (protein kinase cAMP-activated catalytic subunit alpha)
- Id1 (inhibitor of DNA binding 1)
- Cnksr1 (connector enhancer of kinase suppressor of Ras 1)
- LOC101954516 (signal transducer and activator of transcription 5B)
- Stat5a (signal transducer and activator of transcription 5A)
- Pik3r1 (phosphoinositide-3-kinase regulatory subunit 1)
- Jak2 (Janus kinase 2)
- Prkacb (protein kinase cAMP-activated catalytic subunit beta)
- Ptpn11 (protein tyrosine phosphatase non-receptor type 11)

Pathway: interleukin-3 signaling pathway
Interleukin-3 signaling plays important roles in the function of hematopoietic cells.
Identifier: PW:0000968
Synonyms: Il-3 signaling pathway
Parent terms: is a interleukin-3/interleukin-5/GM-CSF mediated signaling pathway
